A KEGG organism pathway
Organism: Dermabacter hominis (Prokaryotes > Bacteria > Actinomycetota > Dermabacter)
Genes are placed on KEGG's reference pathway by orthology. The organism may not use every step.

Reactions:
  Pyridoxine phosphate => Pyridoxal phosphate. Pyridoxine phosphate + Oxygen <=> Hydrogen peroxide + Pyridoxal phosphate (R00278, EC 1.4.3.5). Catalysed by pyridoxamine 5'-phosphate oxidase: pdxH (CYJ49_006580).
  Pyridoxal => Pyridoxal phosphate. ATP + Pyridoxal <=> ADP + Pyridoxal phosphate (R00174, EC 2.7.1.35). Catalysed by pyridoxine kinase: pdxY (CYJ49_001245).
  Pyridoxine <=> Pyridoxal. Pyridoxine + Oxygen <=> Pyridoxal + Hydrogen peroxide (R01711, EC 1.4.3.5). Catalysed by pyridoxamine 5'-phosphate oxidase: pdxH.
  Pyridoxine => Pyridoxine phosphate. ATP + Pyridoxine <=> ADP + Pyridoxine phosphate (R01909, EC 2.7.1.35). Catalysed by pyridoxine kinase: pdxY.
  Pyridoxamine phosphate => Pyridoxal phosphate. Pyridoxamine phosphate + H2O + Oxygen <=> Pyridoxal phosphate + Ammonia + Hydrogen peroxide (R00277, EC 1.4.3.5). Catalysed by pyridoxamine 5'-phosphate oxidase: pdxH.
  Pyridoxamine <=> Pyridoxal. Pyridoxamine + H2O + Oxygen <=> Pyridoxal + Ammonia + Hydrogen peroxide (R01710, EC 1.4.3.5). Catalysed by pyridoxamine 5'-phosphate oxidase: pdxH.
  Pyridoxamine => Pyridoxamine phosphate. ATP + Pyridoxamine <=> ADP + Pyridoxamine phosphate (R02493, EC 2.7.1.35). Catalysed by pyridoxine kinase: pdxY.

This pathway is Vitamin B6 metabolism - Dermabacter hominis.
KEGG pathway dhm00750
Class: Metabolism > Metabolism of cofactors and vitamins
